EMBL GEMs Saccharothrix espanaensis DSM 44229 type strain DSM 44229: Pentose phosphate pathway
Organism: Saccharothrix espanaensis DSM 44229 type strain DSM 44229
10 reactions and 16 genes.
The model file names no subsystems; reactions are grouped by the subsystem or pathway that their identifiers have in BiGG, VMH, KEGG or MetaCyc, so a group may be only a fragment of its pathway.

- D-Glucose 6-phosphate + NADP+ <=> 6-phospho-D-glucono-1,5-lactone + H+ + NADPH in the cytosol. Glucose 6-phosphate dehydrogenase (EC 1.1.1.49), encoded by WP_015103622.1.
- 6-phospho-D-glucono-1,5-lactone + H2O => 6-Phospho-D-gluconate + H+ in the cytosol. 6-phosphogluconolactonase (EC 3.1.1.31), encoded by WP_015099344.1 or WP_041314565.1 or WP_051075733.1.
- 6-Phospho-D-gluconate => 2-Dehydro-3-deoxy-D-gluconate 6-phosphate + H2O in the cytosol. 6-phosphogluconate dehydratase (EC 4.2.1.12), encoded by WP_015101462.1 or WP_085983588.1.
- 2-Dehydro-3-deoxy-D-gluconate 6-phosphate => Glyceraldehyde 3-phosphate + Pyruvate in the cytosol. 2-dehydro-3-deoxy-phosphogluconate aldolase (EC 4.1.2.55), encoded by WP_015099116.1.
- Glyceraldehyde 3-phosphate + Sedoheptulose 7-phosphate <=> D-Erythrose 4-phosphate + D-Fructose 6-phosphate in the cytosol. Transaldolase (EC 2.2.1.2), encoded by WP_015103620.1.
- D-Erythrose 4-phosphate + D-Xylulose 5-phosphate <=> D-Fructose 6-phosphate + Glyceraldehyde 3-phosphate in the cytosol. Transketolase (EC 2.2.1.1), encoded by WP_015103619.1 or (WP_041314220.1 and WP_041314940.1).
- Alpha-D-Ribose 5-phosphate + D-Xylulose 5-phosphate <=> Glyceraldehyde 3-phosphate + Sedoheptulose 7-phosphate in the cytosol. Transketolase (EC 2.2.1.1), encoded by WP_015103619.1 or (WP_041314220.1 and WP_041314940.1).
- 6-Phospho-D-gluconate + NADP+ => CO2 + NADPH + D-Ribulose 5-phosphate in the cytosol. Phosphogluconate dehydrogenase (EC 1.1.1.44), encoded by WP_015097451.1 or WP_015104163.1.
- D-Ribulose 5-phosphate <=> D-Xylulose 5-phosphate in the cytosol. Ribulose 5-phosphate 3-epimerase (EC 5.1.3.1), encoded by WP_015102636.1 or WP_015103653.1.
- Alpha-D-Ribose 5-phosphate <=> D-Ribulose 5-phosphate in the cytosol. Ribose-5-phosphate isomerase (EC 5.3.1.6), encoded by WP_015098787.1.